Molybdopterin biosynthesis in Methylobacterium durans

Class: Cofactor biosynthesis. Proteins placed by automatic annotation (unreviewed entries).

Member: molybdopterin synthase (EC 2.8.1.12). Genes: DK389_11660 (A0A2U8W4M7)
  2 [molybdopterin-synthase sulfur-carrier protein]-C-terminal-Gly-aminoethanethioate + cyclic pyranopterin phosphate + H2O = molybdopterin + 2 [molybdopterin-synthase sulfur-carrier protein]-C-terminal Gly-Gly + 2 H(+) [RHEA:26333]
Member: molybdopterin molybdotransferase (EC 2.10.1.1). Genes: DK389_16745 (A0A2U8W6Y4), DK389_17805 (A0A2U8W7E6), DK389_17815 (A0A2U8WEK3), DK389_17820 (A0A2U8WH31)
  adenylyl-molybdopterin + molybdate = Mo-molybdopterin + AMP + H(+) [RHEA:35047]
Member: GTP 3',8-cyclase (EC 4.1.99.22). Genes: moaA (DK389_01875, A0A2U8W2C5)
  GTP + AH2 + S-adenosyl-L-methionine = (8S)-3',8-cyclo-7,8-dihydroguanosine 5'-triphosphate + 5'-deoxyadenosine + L-methionine + A + H(+) [RHEA:49576]
Member: cyclic pyranopterin monophosphate synthase (EC 4.6.1.17). Genes: moaC (DK389_16750, A0A2U8W8B8)
  (8S)-3',8-cyclo-7,8-dihydroguanosine 5'-triphosphate = cyclic pyranopterin phosphate + diphosphate [RHEA:49580]
Other members. Genes: DK389_14380 (A0A2U8W5T7), moaB (DK389_15295, A0A2U8W8H7)
